MapMan bin: Protein homeostasis > ubiquitin-proteasome system > N-degron pathways > Pro/N-degron pathway > GID ubiquitination complex > ubiquitin-conjugating component GID3
Species: Setaria viridis
Database: MapMan bin assignment (PLAZA 5.0)
Identifier: 19.2.1.3.1.3
Parent bin: Protein homeostasis > ubiquitin-proteasome system > N-degron pathways > Pro/N-degron pathway > GID ubiquitination complex

Genes assigned to this bin (2):
- LOC117839599 (ubiquitin-conjugating enzyme E2-23 kDa)
- LOC117840086 (ubiquitin-conjugating enzyme E2-23 kDa)
